CALCOCO1: predicted functional interactions
Reactome functional interaction network. Organism: Homo sapiens.

CALCOCO1 has a predicted functional interaction (classifier score) with ARNT (0.91).